# External stimuli response > carbon dioxide > sensing and signalling > signal transducer kinase (OST1)

Organism: Saccharum spontaneum
Source: MapMan bin assignment (PLAZA 5.0)

Genes assigned to this bin (5):
Sspon.01G0023360-1A Sspon.01G0023360-1P Sspon.01G0023360-2D Sspon.01G0050220-1B Sspon.01G0050220-2C

Identifier: 26.2.1.3
Parent bin: External stimuli response > carbon dioxide > sensing and signalling
